One subsystem of Gut microbiome atlas model msp_0366, a genome-scale metabolic model of unclassified Caecibacter (metagenomic species pangenome msp_0366): 4 reactions.
The model file names no subsystems; reactions are grouped by the subsystem or pathway that their identifiers have in BiGG, VMH, KEGG or MetaCyc, so a group may be only a fragment of its pathway.

1. rxn06663, EC 1.1.1.101
   NADPH + H+ + O-Alkylglycerone phosphate => NADP + 1-Alkyl-sn-glycero-3-phosphate  (cytosol)

2. Acetyl-CoA:1-alkyl-sn-glycero-3-phosphate 2-O-acetyltransferase, EC 2.3.1.51
   Acyl-CoA + 1-Alkyl-sn-glycero-3-phosphate => CoA + 2-Acyl-1-alkyl-sn-glycero-3-phosphate  (cytosol)

3. Plasmenylethanolamine 2-acylhydrolase, EC 3.1.1.4
   H2O + Plasmenylethanolamine => Carboxylic acid + H+ + 1-Alkenylglycerophosphoethanolamine  (cytosol)

4. Plasmanylcholine 2-acylhydrolase, EC 3.1.1.4
   H2O + 1-Radyl-2-acyl-sn-glycero-3-phosphocholine => Carboxylic acid + H+ + 1-Alkyl-sn-glycero-3-phosphocholine  (cytosol)

Subsystem: Ether lipid metabolism